# DNA damage response > homologous recombination repair (HR) > DNA resection MRE11-RAD50-NBS1 (MRN) complex > component NBS1

Organism: Aegilops tauschii
Source: MapMan bin assignment (PLAZA 5.0)

Genes assigned to this bin (1):
- AET1Gv20417500

Identifier: 14.3.3.3
Parent bin: DNA damage response > homologous recombination repair (HR) > DNA resection MRE11-RAD50-NBS1 (MRN) complex
